Isoleucine, leucine, valine biosynthesis in Lentzea guizhouensis DHS C013

Genome GCF_001701025.1 (Actinomycetota); 9 of 11 orthologous groups present.

- IlvA, Threonine deaminase (COG1171; EC 4.3.1.19): BBK82_RS12010 (WP_065915083.1, 309 aa), BBK82_RS12015 (WP_065915084.1, 302 aa), BBK82_RS21275 (WP_065916576.1, 287 aa), BBK82_RS32755 (WP_065918440.1, 336 aa), BBK82_RS33405 (WP_065918542.1, 317 aa), BBK82_RS46820 (WP_065920654.1, 411 aa)
  L-threonine = 2-oxobutanoate + NH4(+)
- IlvB, Acetolactate synthase large subunit (COG0028; EC 2.2.1.6): BBK82_RS02635 (WP_071812518.1, 576 aa), BBK82_RS03980 (WP_065913786.1, 863 aa), BBK82_RS03985 (WP_065913787.1, 192 aa), BBK82_RS20275 (WP_065916406.1, 585 aa), BBK82_RS21430 (WP_071812645.1, 610 aa), BBK82_RS23850 (WP_065916990.1, 526 aa), BBK82_RS25335 (WP_065917246.1, 539 aa), BBK82_RS32330 (WP_065918373.1, 565 aa), BBK82_RS41090 (WP_065919749.1, 533 aa)
  2 pyruvate + H(+) = (2S)-2-acetolactate + CO2
- IlvH, Acetolactate synthase small subunit (COG0440; EC 2.2.1.6): BBK82_RS02630 (WP_065913547.1, 88 aa), BBK82_RS21435 (WP_045310681.1, 168 aa)
  2 pyruvate + H(+) = (2S)-2-acetolactate + CO2
- IlvC, Ketol-acid reductoisomerase (COG0059; EC 1.1.1.86): BBK82_RS21440 (WP_065916604.1, 337 aa)
  (1) (2R)-2,3-dihydroxy-3-methylbutanoate + NADP(+) = (2S)-2-acetolactate + NADPH + H(+). (2) (2R,3R)-2,3-dihydroxy-3-methylpentanoate + NADP(+) = (S)-2-ethyl-2-hydroxy-3-oxobutanoate + NADPH + H(+)
- IlvD, Dihydroxyacid dehydratase (COG0129; EC 4.2.1.9): BBK82_RS01940 (WP_065913435.1, 618 aa), BBK82_RS21415 (WP_065916602.1, 614 aa), BBK82_RS25275 (WP_218920331.1, 568 aa), BBK82_RS28905 (WP_065917812.1, 559 aa), BBK82_RS40735 (WP_065919690.1, 567 aa)
  (2R)-2,3-dihydroxy-3-methylbutanoate = 3-methyl-2-oxobutanoate + H2O
- LeuA, Isopropylmalate synthase (COG0119; EC 2.3.3.13): BBK82_RS02460 (WP_065913516.1, 241 aa), BBK82_RS06910 (WP_065920867.1, 345 aa), BBK82_RS13255 (WP_065915297.1, 596 aa), BBK82_RS18950 (WP_065916192.1, 309 aa), BBK82_RS21485 (WP_065916610.1, 528 aa), BBK82_RS38930 (WP_065919411.1, 336 aa), BBK82_RS43185 (WP_065920081.1, 334 aa)
  3-methyl-2-oxobutanoate + acetyl-CoA + H2O = (2S)-2-isopropylmalate + CoA + H(+)
- LeuD, 3-isopropylmalate dehydratase small subunit (COG0066; EC 4.2.1.33): BBK82_RS21530 (WP_065916615.1, 200 aa)
  (2R,3S)-3-isopropylmalate = (2S)-2-isopropylmalate
- IlvE, Branched-chain amino acid aminotransferase (COG0115; EC 2.6.1.42): BBK82_RS02360 (WP_065913501.1, 362 aa), BBK82_RS16160 (WP_065915758.1, 280 aa), BBK82_RS41610 (WP_154697817.1, 280 aa)
  L-leucine + 2-oxoglutarate = 4-methyl-2-oxopentanoate + L-glutamate
- AspB, Alanine aminotransferase (COG0436; EC 2.6.1.2): BBK82_RS09650 (WP_065920940.1, 363 aa), BBK82_RS15805 (WP_065915700.1, 381 aa), BBK82_RS16555 (WP_065915818.1, 387 aa), BBK82_RS32770 (WP_065918443.1, 404 aa)
  L-alanine + 2-oxoglutarate = pyruvate + L-glutamate
Not found in this genome: LeuC (COG0065), TyrB (COG1448)
